Organism: Citrus clementina
Source: MapMan bin assignment (PLAZA 5.0)

Genes assigned to this bin (3):
- LOC18043803 (polyamine oxidase 1)
- LOC18051917 (polyamine oxidase)
- LOC18051913 (polyamine oxidase)

MapMan bin: Polyamine metabolism > polyamine degradation > FAD-dependent polyamine oxidase activities > cytosolic polyamine oxidase (PAO1)
Identifier: 8.5.2.1
Parent bin: Polyamine metabolism > polyamine degradation > FAD-dependent polyamine oxidase activities
